One subsystem of 1737.6 (emmamglass/ProbioticsAndWomensHealth), a genome-scale metabolic model of Paraclostridium tenue: 16 reactions and 15 genes.
The model file names no subsystems; reactions are grouped by the subsystem or pathway that their identifiers have in BiGG, VMH, KEGG or MetaCyc, so a group may be only a fragment of its pathway.
Gene identifiers with a prefix, such as psor:RSJ16_01525, appear to be sequence matches in KEGG and can belong to other species.

1. 5-Formyltetrahydrofolate Cyclo-Ligase, EC 6.3.3.2
   5-Formyltetrahydrofolate + ATP => 5-10-Methenyltetrahydrofolate + ADP + Phosphate  (cytosol)
   Genes: psor:RSJ16_01525 or rum:CK1_06990

2. 5-Formiminotetrahydrofolate ammonia-lyase (cyclizing), EC 4.3.1.4
   5-Formiminotetrahydrofolate + 2 H+ <=> NH3 + 5-10-Methenyltetrahydrofolate  (cytosol)
   Genes: acf:AciM339_1462 or bbau:AEM51_01765

3. N2-Formyl-N1-(5-phospho-D-ribosyl)glycinamide formyltransferase, EC 2.1.2.2
   2 H+ + Tetrahydrofolate + N-Formyl-GAR <=> H2O + 5-10-Methenyltetrahydrofolate + GAR  (cytosol)
   Genes: psor:RSJ16_16570

4. Methenyltetrahydrofolate Cyclohydrolase, EC 3.5.4.9
   H+ + 10-Formyltetrahydrofolate <=> H2O + 5-10-Methenyltetrahydrofolate  (cytosol)
   Genes: psor:RSJ16_15750

5. Methylenetetrahydrofolate Dehydrogenase (Nadp+), EC 1.5.1.5
   NADPH + 5-10-Methenyltetrahydrofolate <=> NADP + 5-10-Methylenetetrahydrofolate  (cytosol)
   Genes: psor:RSJ16_15750

6. 5-Methyltetrahydrofolate:Nad+ Oxidoreductase, EC 1.5.1.20
   5-10-Methylenetetrahydrofolate + NADH + H+ <=> 5-Methyltetrahydrofolate + NAD  (cytosol)
   Genes: tid:Thein_1161 or psor:RSJ16_15740

7. 5,10-methylenetetrahydrofolate reductase (FADH)-(NADP), EC 1.5.1.20
   NADPH + H+ + 5-10-Methylenetetrahydrofolate <=> NADP + 5-Methyltetrahydrofolate  (cytosol)
   Genes: tid:Thein_1161 or psor:RSJ16_15740

8. 5-Formyltetrahydrofolate:L-glutamate N-formiminotransferase, EC 2.1.2.5
   L-Glutamate + 5-Formyltetrahydrofolate => N-Formyl-L-glutamate + H+ + Tetrahydrofolate  (cytosol)
   Genes: acf:AciM339_1462 or bbau:AEM51_01765 or psor:RSJ16_02900

9. 10-Formyltetrahydrofolate:L-methionyl-tRNA N-formyltransferase, EC 2.1.2.9
   10-Formyltetrahydrofolate + L-Methionyl-tRNA <=> Tetrahydrofolate + N-Formylmethionyl-tRNA + H+  (cytosol)
   Genes: tmr:Tmar_0918 or psor:RSJ16_14755 or srb:P148_SR1C001G0826 or hcv:FTV88_1151

10. 5,6,7,8-Tetrahydrofolate:Nadp+ Oxidoreductase, EC 1.5.1.3
   Folate + 2 NADPH + 2 H+ <=> 2 NADP + Tetrahydrofolate  (cytosol)
   Genes: magq:MGMAQ_1565

11. 5,6,7,8-tetrahydrofolate:NADP+ oxidoreductase, EC 1.5.1.3
   NADP + Tetrahydrofolate <=> NADPH + H+ + Dihydrofolate  (cytosol)
   Genes: magq:MGMAQ_1565

12. Dihydrofolate:NAD+ oxidoreductase, EC 1.5.1.3
   Dihydrofolate + NAD <=> NADH + H+ + Folate  (cytosol)
   Genes: magq:MGMAQ_1565

13. 5,6,7,8-Tetrahydrofolate:NAD+ oxidoreductase, EC 1.5.1.3
   2 NAD + Tetrahydrofolate <=> 2 NADH + 2 H+ + Folate  (cytosol)
   Genes: magq:MGMAQ_1565

14. Dihydrofolate:NADP+ oxidoreductase, EC 1.5.1.3
   NADP + Dihydrofolate <=> NADPH + H+ + Folate  (cytosol)
   Genes: magq:MGMAQ_1565

15. 5,6,7,8-Tetrahydrofolate:NAD+ oxidoreductase, EC 1.5.1.3
   NADH + H+ + Dihydrofolate <=> NAD + Tetrahydrofolate  (cytosol)
   Genes: magq:MGMAQ_1565

16. Formate--Tetrahydrofolate Ligase, EC 6.3.4.3
   ATP + Formate + Tetrahydrofolate <=> ADP + Phosphate + 10-Formyltetrahydrofolate  (cytosol)
   Genes: psor:RSJ16_15760

Subsystem: One carbon pool by folate